A KEGG organism pathway
Organism: Laceyella sacchari (Prokaryotes > Bacteria > Bacilli > Laceyella)
The steps and any description are KEGG's general ones. This genome's genes are matched to them by orthology.

Reactions:
Acetyl phosphate <=> Acetate. ATP + Acetate <=> ADP + Acetyl phosphate (R00315, EC 2.7.2.1). Catalysed by acetate kinase: C1X05_08375.
L-Cysteine => 3-Sulfino-L-alanine. L-Cysteine + Oxygen <=> 3-Sulfino-L-alanine (R00893, EC 1.13.11.20). Catalysed by cysteine dioxygenase: C1X05_10555.
L-Glutamate => 2-Oxoglutarate. L-Glutamate + NAD+ + H2O <=> 2-Oxoglutarate + Ammonia + NADH + H+ (R00243, EC 1.4.1.2). Catalysed by glutamate dehydrogenase: C1X05_07360.
Taurine => 5-L-Glutamyl-taurine. (5-L-Glutamyl)-peptide + Taurine <=> Peptide + 5-L-Glutamyl-taurine (R01687, EC 2.3.2.2). Catalysed by gamma-glutamyltranspeptidase / glutathione hydrolase: ggt (C1X05_02085), ggt (C1X05_03205).
L-Alanine <=> Pyruvate. L-Alanine + NAD+ + H2O <=> Pyruvate + Ammonia + NADH + H+ (R00396, EC 1.4.1.1). Catalysed by alanine dehydrogenase: ald (C1X05_04350), ald (C1X05_06835).

The pathway described above: Taurine and hypotaurine metabolism - Laceyella sacchari
KEGG pathway lfb00430
Class: Metabolism > Metabolism of other amino acids
